Bradi5g17490 targets (part 1 of 2)
Brachypodium distachyon, PlantRegMap

Method: promoter scan with the factor's binding motif, no further support

Genes with the motif in their promoter (4303):
Bradi1g00222, Bradi1g00278, Bradi1g00284, Bradi1g00287, Bradi1g00400, Bradi1g00427, Bradi1g00491, Bradi1g00497, Bradi1g00567, Bradi1g00607, Bradi1g00625, Bradi1g00785, Bradi1g00800, Bradi1g00860, Bradi1g00867, Bradi1g00887, Bradi1g00920, Bradi1g00950, Bradi1g01100, Bradi1g01110, Bradi1g01130, Bradi1g01160, Bradi1g01172, Bradi1g01180, Bradi1g01220,
Bradi1g01280, Bradi1g01310, Bradi1g01320, Bradi1g01330, Bradi1g01334, Bradi1g01336, Bradi1g01342, Bradi1g01420, Bradi1g01594, Bradi1g01598, Bradi1g01670, Bradi1g01680, Bradi1g01780, Bradi1g01800, Bradi1g01946, Bradi1g01980, Bradi1g02040, Bradi1g02080, Bradi1g02137, Bradi1g02145, Bradi1g02165, Bradi1g02180, Bradi1g02185, Bradi1g02187, Bradi1g02273,
Bradi1g02410, Bradi1g02465, Bradi1g02470, Bradi1g02505, Bradi1g02530, Bradi1g02570, Bradi1g02575, Bradi1g02615, Bradi1g02621, Bradi1g02730, Bradi1g02780, Bradi1g02950, Bradi1g03030, Bradi1g03040, Bradi1g03191, Bradi1g03200, Bradi1g03313, Bradi1g03340, Bradi1g03440, Bradi1g03450, Bradi1g03483, Bradi1g03520, Bradi1g03530, Bradi1g03590, Bradi1g03670,
Bradi1g03820, Bradi1g03827, Bradi1g03840, Bradi1g03930, Bradi1g03956, Bradi1g03962, Bradi1g04015, Bradi1g04050, Bradi1g04130, Bradi1g04135, Bradi1g04145, Bradi1g04229, Bradi1g04288, Bradi1g04390, Bradi1g04403, Bradi1g04410, Bradi1g04470, Bradi1g04490, Bradi1g04503, Bradi1g04540, Bradi1g04570, Bradi1g04650, Bradi1g04679, Bradi1g04740, Bradi1g04810,
Bradi1g04830, Bradi1g04940, Bradi1g04963, Bradi1g04970, Bradi1g04980, Bradi1g05020, Bradi1g05070, Bradi1g05122, Bradi1g05162, Bradi1g05170, Bradi1g05180, Bradi1g05206, Bradi1g05247, Bradi1g05296, Bradi1g05306, Bradi1g05330, Bradi1g05371, Bradi1g05510, Bradi1g05690, Bradi1g05983, Bradi1g05990, Bradi1g06010, Bradi1g06070, Bradi1g06110, Bradi1g06130,
Bradi1g06140, Bradi1g06210, Bradi1g06225, Bradi1g06300, Bradi1g06320, Bradi1g06387, Bradi1g06511, Bradi1g06570, Bradi1g06620, Bradi1g06638, Bradi1g06640, Bradi1g06650, Bradi1g06766, Bradi1g06772, Bradi1g06810, Bradi1g06884, Bradi1g07027, Bradi1g07080, Bradi1g07120, Bradi1g07195, Bradi1g07306, Bradi1g07400, Bradi1g07410, Bradi1g07570, Bradi1g07590,
Bradi1g07630, Bradi1g07670, Bradi1g07737, Bradi1g07760, Bradi1g07885, Bradi1g07910, Bradi1g07991, Bradi1g08025, Bradi1g08030, Bradi1g08060, Bradi1g08080, Bradi1g08260, Bradi1g08310, Bradi1g08333, Bradi1g08340, Bradi1g08357, Bradi1g08406, Bradi1g08410, Bradi1g08421, Bradi1g08510, Bradi1g08521, Bradi1g08607, Bradi1g08847, Bradi1g08940, Bradi1g08950,
Bradi1g09020, Bradi1g09080, Bradi1g09133, Bradi1g09173, Bradi1g09216, Bradi1g09240, Bradi1g09280, Bradi1g09290, Bradi1g09369, Bradi1g09415, Bradi1g09450, Bradi1g09513, Bradi1g09520, Bradi1g09590, Bradi1g09606, Bradi1g09720, Bradi1g09777, Bradi1g09814, Bradi1g09870, Bradi1g09877, Bradi1g10017, Bradi1g10058, Bradi1g10180, Bradi1g10300, Bradi1g10475,
Bradi1g10770, Bradi1g10875, Bradi1g10960, Bradi1g11010, Bradi1g11101, Bradi1g11110, Bradi1g11390, Bradi1g11435, Bradi1g11600, Bradi1g11870, Bradi1g11890, Bradi1g11960, Bradi1g12060, Bradi1g12063, Bradi1g12157, Bradi1g12222, Bradi1g12250, Bradi1g12320, Bradi1g12397, Bradi1g12431, Bradi1g12530, Bradi1g12560, Bradi1g12852, Bradi1g12940, Bradi1g13010,
Bradi1g13223, Bradi1g13300, Bradi1g13340, Bradi1g13350, Bradi1g13530, Bradi1g13600, Bradi1g13635, Bradi1g13640, Bradi1g13777, Bradi1g13827, Bradi1g13833, Bradi1g13850, Bradi1g13980, Bradi1g14010, Bradi1g14050, Bradi1g14093, Bradi1g14110, Bradi1g14150, Bradi1g14190, Bradi1g14210, Bradi1g14425, Bradi1g14493, Bradi1g14542, Bradi1g14660, Bradi1g14670,
Bradi1g14710, Bradi1g14745, Bradi1g14770, Bradi1g14835, Bradi1g14910, Bradi1g14960, Bradi1g14990, Bradi1g15000, Bradi1g15010, Bradi1g15070, Bradi1g15230, Bradi1g15340, Bradi1g15496, Bradi1g15500, Bradi1g15760, Bradi1g15920, Bradi1g15970, Bradi1g15983, Bradi1g16160, Bradi1g16170, Bradi1g16355, Bradi1g16500, Bradi1g16560, Bradi1g16620, Bradi1g16660,
Bradi1g16680, Bradi1g16690, Bradi1g16730, Bradi1g16760, Bradi1g16880, Bradi1g16920, Bradi1g17150, Bradi1g17160, Bradi1g17220, Bradi1g17230, Bradi1g17280, Bradi1g17340, Bradi1g17360, Bradi1g17536, Bradi1g17611, Bradi1g17615, Bradi1g17620, Bradi1g17630, Bradi1g17712, Bradi1g17716, Bradi1g17740, Bradi1g17745, Bradi1g17990, Bradi1g18140, Bradi1g18185,
Bradi1g18305, Bradi1g18430, Bradi1g18520, Bradi1g18526, Bradi1g18537, Bradi1g18632, Bradi1g18635, Bradi1g18695, Bradi1g18700, Bradi1g18702, Bradi1g18745, Bradi1g18750, Bradi1g18760, Bradi1g18890, Bradi1g19030, Bradi1g19052, Bradi1g19060, Bradi1g19120, Bradi1g19140, Bradi1g19260, Bradi1g19290, Bradi1g19320, Bradi1g19350, Bradi1g19427, Bradi1g19456,
Bradi1g19480, Bradi1g19483, Bradi1g19486, Bradi1g19490, Bradi1g19540, Bradi1g19560, Bradi1g19591, Bradi1g19640, Bradi1g19781, Bradi1g20063, Bradi1g20067, Bradi1g20165, Bradi1g20170, Bradi1g20190, Bradi1g20260, Bradi1g20290, Bradi1g20310, Bradi1g20320, Bradi1g20340, Bradi1g20423, Bradi1g20490, Bradi1g20580, Bradi1g20620, Bradi1g20660, Bradi1g20799,
Bradi1g20810, Bradi1g20830, Bradi1g20880, Bradi1g20900, Bradi1g20980, Bradi1g21050, Bradi1g21112, Bradi1g21115, Bradi1g21141, Bradi1g21164, Bradi1g21210, Bradi1g21337, Bradi1g21390, Bradi1g21440, Bradi1g21520, Bradi1g21600, Bradi1g21620, Bradi1g21730, Bradi1g21843, Bradi1g21890, Bradi1g21964, Bradi1g21990, Bradi1g22070, Bradi1g22200, Bradi1g22250,
Bradi1g22490, Bradi1g22520, Bradi1g22545, Bradi1g22556, Bradi1g22560, Bradi1g22717, Bradi1g22790, Bradi1g22863, Bradi1g22890, Bradi1g22930, Bradi1g22940, Bradi1g22950, Bradi1g22990, Bradi1g23010, Bradi1g23095, Bradi1g23120, Bradi1g23140, Bradi1g23257, Bradi1g23297, Bradi1g23365, Bradi1g23381, Bradi1g23405, Bradi1g23555, Bradi1g23560, Bradi1g23675,
Bradi1g23735, Bradi1g23762, Bradi1g23970, Bradi1g24170, Bradi1g24190, Bradi1g24368, Bradi1g24431, Bradi1g24442, Bradi1g24467, Bradi1g24560, Bradi1g24625, Bradi1g24770, Bradi1g24790, Bradi1g24811, Bradi1g24820, Bradi1g25050, Bradi1g25270, Bradi1g25360, Bradi1g25487, Bradi1g25612, Bradi1g25630, Bradi1g25640, Bradi1g25647, Bradi1g25670, Bradi1g25900,
Bradi1g25913, Bradi1g26015, Bradi1g26150, Bradi1g26210, Bradi1g26215, Bradi1g26270, Bradi1g26287, Bradi1g26330, Bradi1g26603, Bradi1g26607, Bradi1g26743, Bradi1g26765, Bradi1g26815, Bradi1g26857, Bradi1g26940, Bradi1g26945, Bradi1g27110, Bradi1g27140, Bradi1g27150, Bradi1g27191, Bradi1g27250, Bradi1g27314, Bradi1g27410, Bradi1g27436, Bradi1g27442,
Bradi1g27516, Bradi1g27930, Bradi1g27940, Bradi1g28031, Bradi1g28050, Bradi1g28136, Bradi1g28260, Bradi1g28291, Bradi1g28300, Bradi1g28315, Bradi1g28422, Bradi1g28447, Bradi1g28507, Bradi1g28513, Bradi1g28530, Bradi1g28560, Bradi1g28680, Bradi1g28816, Bradi1g28836, Bradi1g28870, Bradi1g28891, Bradi1g28926, Bradi1g29000, Bradi1g29060, Bradi1g29077,
Bradi1g29083, Bradi1g29147, Bradi1g29215, Bradi1g29240, Bradi1g29260, Bradi1g29366, Bradi1g29368, Bradi1g29427, Bradi1g29435, Bradi1g29467, Bradi1g29471, Bradi1g29500, Bradi1g29658, Bradi1g29672, Bradi1g29690, Bradi1g29697, Bradi1g29727, Bradi1g29740, Bradi1g29760, Bradi1g29820, Bradi1g29826, Bradi1g29850, Bradi1g29870, Bradi1g29980, Bradi1g29990,
Bradi1g30007, Bradi1g30034, Bradi1g30040, Bradi1g30140, Bradi1g30170, Bradi1g30180, Bradi1g30283, Bradi1g30330, Bradi1g30337, Bradi1g30377, Bradi1g30420, Bradi1g30490, Bradi1g30500, Bradi1g30570, Bradi1g30661, Bradi1g30667, Bradi1g30720, Bradi1g30767, Bradi1g30782, Bradi1g30807, Bradi1g30845, Bradi1g30865, Bradi1g30900, Bradi1g30980, Bradi1g31060,
Bradi1g31063, Bradi1g31112, Bradi1g31146, Bradi1g31150, Bradi1g31170, Bradi1g31196, Bradi1g31307, Bradi1g31357, Bradi1g31400, Bradi1g31470, Bradi1g31605, Bradi1g31721, Bradi1g31816, Bradi1g32070, Bradi1g32100, Bradi1g32130, Bradi1g32170, Bradi1g32219, Bradi1g32236, Bradi1g32241, Bradi1g32247, Bradi1g32270, Bradi1g32317, Bradi1g32390, Bradi1g32430,
Bradi1g32475, Bradi1g32610, Bradi1g32636, Bradi1g32710, Bradi1g32720, Bradi1g32726, Bradi1g32951, Bradi1g32960, Bradi1g32970, Bradi1g33017, Bradi1g33019, Bradi1g33130, Bradi1g33171, Bradi1g33266, Bradi1g33270, Bradi1g33280, Bradi1g33360, Bradi1g33430, Bradi1g33457, Bradi1g33657, Bradi1g33670, Bradi1g33710, Bradi1g33760, Bradi1g33843, Bradi1g33846,
Bradi1g33850, Bradi1g33910, Bradi1g34150, Bradi1g34180, Bradi1g34281, Bradi1g34331, Bradi1g34375, Bradi1g34385, Bradi1g34435, Bradi1g34500, Bradi1g34507, Bradi1g34600, Bradi1g34780, Bradi1g34878, Bradi1g34940, Bradi1g34950, Bradi1g34982, Bradi1g35030, Bradi1g35080, Bradi1g35173, Bradi1g35210, Bradi1g35255, Bradi1g35300, Bradi1g35317, Bradi1g35420,
Bradi1g35460, Bradi1g35612, Bradi1g35720, Bradi1g35742, Bradi1g35755, Bradi1g35860, Bradi1g35905, Bradi1g35910, Bradi1g35940, Bradi1g35980, Bradi1g36185, Bradi1g36190, Bradi1g36330, Bradi1g36361, Bradi1g36371, Bradi1g36725, Bradi1g36752, Bradi1g36890, Bradi1g36907, Bradi1g36972, Bradi1g37000, Bradi1g37100, Bradi1g37130, Bradi1g37178, Bradi1g37343,
Bradi1g37390, Bradi1g37485, Bradi1g37490, Bradi1g37530, Bradi1g37540, Bradi1g37544, Bradi1g37611, Bradi1g37702, Bradi1g37730, Bradi1g37780, Bradi1g37790, Bradi1g37794, Bradi1g37911, Bradi1g37915, Bradi1g37947, Bradi1g37967, Bradi1g38010, Bradi1g38040, Bradi1g38105, Bradi1g38115, Bradi1g38155, Bradi1g38420, Bradi1g38525, Bradi1g38577, Bradi1g38760,
Bradi1g38837, Bradi1g38874, Bradi1g38889, Bradi1g38928, Bradi1g39044, Bradi1g39101, Bradi1g39231, Bradi1g39363, Bradi1g39436, Bradi1g39510, Bradi1g39520, Bradi1g39938, Bradi1g40206, Bradi1g40235, Bradi1g40435, Bradi1g41640, Bradi1g41775, Bradi1g41840, Bradi1g41947, Bradi1g42033, Bradi1g42111, Bradi1g42254, Bradi1g42280, Bradi1g42347, Bradi1g42377,
Bradi1g42404, Bradi1g42449, Bradi1g42462, Bradi1g42548, Bradi1g42556, Bradi1g42756, Bradi1g42870, Bradi1g43040, Bradi1g43087, Bradi1g43110, Bradi1g43116, Bradi1g43190, Bradi1g43271, Bradi1g43447, Bradi1g43490, Bradi1g43620, Bradi1g43787, Bradi1g43830, Bradi1g43833, Bradi1g43876, Bradi1g43883, Bradi1g43938, Bradi1g43940, Bradi1g44096, Bradi1g44190,
Bradi1g44262, Bradi1g44276, Bradi1g44317, Bradi1g44385, Bradi1g44510, Bradi1g44520, Bradi1g44630, Bradi1g44710, Bradi1g44750, Bradi1g44990, Bradi1g45070, Bradi1g45113, Bradi1g45170, Bradi1g45230, Bradi1g45342, Bradi1g45347, Bradi1g45354, Bradi1g45430, Bradi1g45530, Bradi1g45551, Bradi1g45591, Bradi1g45607, Bradi1g45644, Bradi1g45695, Bradi1g45718,
Bradi1g45732, Bradi1g45780, Bradi1g45820, Bradi1g45864, Bradi1g45884, Bradi1g45886, Bradi1g45970, Bradi1g46070, Bradi1g46224, Bradi1g46360, Bradi1g46367, Bradi1g46527, Bradi1g46543, Bradi1g46570, Bradi1g46590, Bradi1g46750, Bradi1g46813, Bradi1g46840, Bradi1g46891, Bradi1g46960, Bradi1g47080, Bradi1g47150, Bradi1g47160, Bradi1g47250, Bradi1g47277,
Bradi1g47290, Bradi1g47296, Bradi1g47387, Bradi1g47393, Bradi1g47510, Bradi1g47550, Bradi1g47563, Bradi1g47570, Bradi1g47582, Bradi1g47584, Bradi1g47585, Bradi1g47588, Bradi1g47700, Bradi1g47710, Bradi1g47767, Bradi1g47855, Bradi1g47980, Bradi1g48140, Bradi1g48173, Bradi1g48286, Bradi1g48440, Bradi1g48447, Bradi1g48453, Bradi1g48525, Bradi1g48610,
Bradi1g48632, Bradi1g48635, Bradi1g48690, Bradi1g48705, Bradi1g48740, Bradi1g48747, Bradi1g48757, Bradi1g48785, Bradi1g48810, Bradi1g48842, Bradi1g48870, Bradi1g48935, Bradi1g48939, Bradi1g48943, Bradi1g48950, Bradi1g48982, Bradi1g49045, Bradi1g49050, Bradi1g49090, Bradi1g49120, Bradi1g49136, Bradi1g49190, Bradi1g49202, Bradi1g49204, Bradi1g49253,
Bradi1g49300, Bradi1g49330, Bradi1g49356, Bradi1g49550, Bradi1g49560, Bradi1g49570, Bradi1g49657, Bradi1g49740, Bradi1g49745, Bradi1g49790, Bradi1g49820, Bradi1g50020, Bradi1g50115, Bradi1g50190, Bradi1g50220, Bradi1g50237, Bradi1g50245, Bradi1g50260, Bradi1g50407, Bradi1g50450, Bradi1g50460, Bradi1g50470, Bradi1g50620, Bradi1g50650, Bradi1g50732,
Bradi1g50881, Bradi1g50950, Bradi1g50962, Bradi1g50980, Bradi1g50990, Bradi1g51000, Bradi1g51045, Bradi1g51051, Bradi1g51056, Bradi1g51164, Bradi1g51210, Bradi1g51220, Bradi1g51257, Bradi1g51290, Bradi1g51320, Bradi1g51340, Bradi1g51350, Bradi1g51460, Bradi1g51583, Bradi1g51589, Bradi1g51592, Bradi1g51640, Bradi1g51680, Bradi1g51710, Bradi1g51720,
Bradi1g51737, Bradi1g51790, Bradi1g51807, Bradi1g51817, Bradi1g51870, Bradi1g51880, Bradi1g51930, Bradi1g51990, Bradi1g52000, Bradi1g52040, Bradi1g52100, Bradi1g52110, Bradi1g52170, Bradi1g52180, Bradi1g52350, Bradi1g52360, Bradi1g52440, Bradi1g52470, Bradi1g52480, Bradi1g52520, Bradi1g52554, Bradi1g52625, Bradi1g52650, Bradi1g52704, Bradi1g53040,
Bradi1g53140, Bradi1g53150, Bradi1g53230, Bradi1g53370, Bradi1g53430, Bradi1g53461, Bradi1g53550, Bradi1g53660, Bradi1g53730, Bradi1g53753, Bradi1g53756, Bradi1g53790, Bradi1g53990, Bradi1g54000, Bradi1g54160, Bradi1g54270, Bradi1g54480, Bradi1g54493, Bradi1g54570, Bradi1g54741, Bradi1g54787, Bradi1g54830, Bradi1g54931, Bradi1g54977, Bradi1g55055,
Bradi1g55090, Bradi1g55110, Bradi1g55166, Bradi1g55216, Bradi1g55245, Bradi1g55354, Bradi1g55357, Bradi1g55452, Bradi1g55492, Bradi1g55517, Bradi1g55690, Bradi1g55693, Bradi1g55700, Bradi1g55751, Bradi1g55811, Bradi1g55822, Bradi1g55835, Bradi1g55913, Bradi1g55980, Bradi1g56057, Bradi1g56063, Bradi1g56075, Bradi1g56080, Bradi1g56084, Bradi1g56086,
Bradi1g56167, Bradi1g56180, Bradi1g56263, Bradi1g56374, Bradi1g56436, Bradi1g56510, Bradi1g56530, Bradi1g56532, Bradi1g56580, Bradi1g56595, Bradi1g56660, Bradi1g56663, Bradi1g56667, Bradi1g56730, Bradi1g56743, Bradi1g56790, Bradi1g56807, Bradi1g56843, Bradi1g56885, Bradi1g56890, Bradi1g56970, Bradi1g57090, Bradi1g57149, Bradi1g57310, Bradi1g57370,
Bradi1g57377, Bradi1g57390, Bradi1g57430, Bradi1g57680, Bradi1g57702, Bradi1g57804, Bradi1g57841, Bradi1g57846, Bradi1g57860, Bradi1g57930, Bradi1g58040, Bradi1g58070, Bradi1g58102, Bradi1g58166, Bradi1g58176, Bradi1g58180, Bradi1g58240, Bradi1g58250, Bradi1g58251, Bradi1g58255, Bradi1g58271, Bradi1g58317, Bradi1g58330, Bradi1g58335, Bradi1g58410,
Bradi1g58450, Bradi1g58511, Bradi1g58521, Bradi1g58545, Bradi1g58592, Bradi1g58690, Bradi1g58694, Bradi1g58711, Bradi1g58715, Bradi1g58767, Bradi1g58802, Bradi1g58810, Bradi1g58820, Bradi1g58857, Bradi1g58867, Bradi1g58882, Bradi1g58911, Bradi1g58950, Bradi1g58954, Bradi1g58956, Bradi1g59020, Bradi1g59060, Bradi1g59070, Bradi1g59100, Bradi1g59130,
Bradi1g59136, Bradi1g59140, Bradi1g59190, Bradi1g59260, Bradi1g59280, Bradi1g59340, Bradi1g59390, Bradi1g59400, Bradi1g59430, Bradi1g59501, Bradi1g59610, Bradi1g59641, Bradi1g59700, Bradi1g59735, Bradi1g59820, Bradi1g59870, Bradi1g59910, Bradi1g59930, Bradi1g59995, Bradi1g60150, Bradi1g60160, Bradi1g60316, Bradi1g60394, Bradi1g60410, Bradi1g60510,
Bradi1g60531, Bradi1g60594, Bradi1g60770, Bradi1g60810, Bradi1g60941, Bradi1g61036, Bradi1g61100, Bradi1g61186, Bradi1g61232, Bradi1g61240, Bradi1g61250, Bradi1g61286, Bradi1g61440, Bradi1g61653, Bradi1g61670, Bradi1g61695, Bradi1g61730, Bradi1g61764, Bradi1g61800, Bradi1g61820, Bradi1g62037, Bradi1g62180, Bradi1g62200, Bradi1g62240, Bradi1g62250,
Bradi1g62264, Bradi1g62277, Bradi1g62320, Bradi1g62380, Bradi1g62547, Bradi1g62572, Bradi1g62585, Bradi1g62600, Bradi1g62660, Bradi1g62700, Bradi1g62740, Bradi1g62850, Bradi1g62945, Bradi1g62990, Bradi1g63160, Bradi1g63320, Bradi1g63380, Bradi1g63433, Bradi1g63470, Bradi1g63495, Bradi1g63640, Bradi1g63660, Bradi1g63740, Bradi1g63880, Bradi1g63927,
Bradi1g63980, Bradi1g64080, Bradi1g64320, Bradi1g64440, Bradi1g64453, Bradi1g64610, Bradi1g64750, Bradi1g64817, Bradi1g64940, Bradi1g64978, Bradi1g65120, Bradi1g65180, Bradi1g65254, Bradi1g65281, Bradi1g65325, Bradi1g65432, Bradi1g65433, Bradi1g65451, Bradi1g65501, Bradi1g65710, Bradi1g65760, Bradi1g65782, Bradi1g65800, Bradi1g65920, Bradi1g65950,
Bradi1g66182, Bradi1g66190, Bradi1g66258, Bradi1g66262, Bradi1g66306, Bradi1g66323, Bradi1g66340, Bradi1g66372, Bradi1g66533, Bradi1g66645, Bradi1g66670, Bradi1g66770, Bradi1g66890, Bradi1g67030, Bradi1g67083, Bradi1g67120, Bradi1g67301, Bradi1g67393, Bradi1g67540, Bradi1g67750, Bradi1g67887, Bradi1g67920, Bradi1g67942, Bradi1g67975, Bradi1g68020,
Bradi1g68200, Bradi1g68230, Bradi1g68255, Bradi1g68300, Bradi1g68607, Bradi1g68620, Bradi1g68697, Bradi1g68880, Bradi1g68912, Bradi1g68927, Bradi1g69040, Bradi1g69136, Bradi1g69176, Bradi1g69209, Bradi1g69260, Bradi1g69400, Bradi1g69446, Bradi1g69500, Bradi1g69810, Bradi1g69860, Bradi1g69880, Bradi1g69917, Bradi1g69927, Bradi1g70090, Bradi1g70150,
Bradi1g70312, Bradi1g70320, Bradi1g70325, Bradi1g70390, Bradi1g70480, Bradi1g70500, Bradi1g70600, Bradi1g70871, Bradi1g70875, Bradi1g70965, Bradi1g70990, Bradi1g71082, Bradi1g71180, Bradi1g71300, Bradi1g71400, Bradi1g71495, Bradi1g71635, Bradi1g71660, Bradi1g71730, Bradi1g71735, Bradi1g71760, Bradi1g71770, Bradi1g71781, Bradi1g71833, Bradi1g71937,
Bradi1g72000, Bradi1g72092, Bradi1g72310, Bradi1g72517, Bradi1g72550, Bradi1g72740, Bradi1g72811, Bradi1g72856, Bradi1g72900, Bradi1g72920, Bradi1g72950, Bradi1g73056, Bradi1g73058, Bradi1g73100, Bradi1g73200, Bradi1g73445, Bradi1g73510, Bradi1g73662, Bradi1g73860, Bradi1g73877, Bradi1g73883, Bradi1g73950, Bradi1g74000, Bradi1g74030, Bradi1g74087,
Bradi1g74098, Bradi1g74109, Bradi1g74185, Bradi1g74200, Bradi1g74250, Bradi1g74316, Bradi1g74371, Bradi1g74650, Bradi1g74680, Bradi1g74890, Bradi1g74940, Bradi1g74962, Bradi1g74997, Bradi1g75123, Bradi1g75327, Bradi1g75332, Bradi1g75370, Bradi1g75492, Bradi1g75530, Bradi1g75560, Bradi1g75810, Bradi1g75820, Bradi1g75850, Bradi1g75877, Bradi1g75975,
Bradi1g75980, Bradi1g76010, Bradi1g76340, Bradi1g76362, Bradi1g76407, Bradi1g76520, Bradi1g76630, Bradi1g76707, Bradi1g76870, Bradi1g77013, Bradi1g77265, Bradi1g77280, Bradi1g77360, Bradi1g77410, Bradi1g77420, Bradi1g77440, Bradi1g77485, Bradi1g77560, Bradi1g77576, Bradi1g77660, Bradi1g77710, Bradi1g77730, Bradi1g77780, Bradi1g77785, Bradi1g77820,
Bradi1g77950, Bradi1g77952, Bradi1g78063, Bradi1g78168, Bradi1g78210, Bradi1g78270, Bradi1g78450, Bradi1g78475, Bradi1g78670, Bradi1g78726, Bradi1g78766, Bradi2g00320, Bradi2g00340, Bradi2g00430, Bradi2g00440, Bradi2g00443, Bradi2g00446, Bradi2g00467, Bradi2g00470, Bradi2g00520, Bradi2g00560, Bradi2g00570, Bradi2g00817, Bradi2g00860, Bradi2g00960,
Bradi2g01050, Bradi2g01106, Bradi2g01110, Bradi2g01112, Bradi2g01135, Bradi2g01207, Bradi2g01248, Bradi2g01360, Bradi2g01409, Bradi2g01412, Bradi2g01473, Bradi2g01476, Bradi2g01520, Bradi2g01530, Bradi2g01600, Bradi2g01692, Bradi2g01694, Bradi2g01698, Bradi2g01702, Bradi2g01740, Bradi2g01764, Bradi2g01870, Bradi2g01910, Bradi2g01937, Bradi2g02080,
Bradi2g02130, Bradi2g02250, Bradi2g02261, Bradi2g02432, Bradi2g02450, Bradi2g02456, Bradi2g02500, Bradi2g02519, Bradi2g02647, Bradi2g02660, Bradi2g02817, Bradi2g02834, Bradi2g02839, Bradi2g02850, Bradi2g02920, Bradi2g02963, Bradi2g02980, Bradi2g03070, Bradi2g03140, Bradi2g03216, Bradi2g03270, Bradi2g03390, Bradi2g03420, Bradi2g03454, Bradi2g03480,
Bradi2g03530, Bradi2g03560, Bradi2g03631, Bradi2g03760, Bradi2g03850, Bradi2g03930, Bradi2g03985, Bradi2g04010, Bradi2g04050, Bradi2g04193, Bradi2g04240, Bradi2g04390, Bradi2g04397, Bradi2g04560, Bradi2g04590, Bradi2g04622, Bradi2g04637, Bradi2g04723, Bradi2g04737, Bradi2g04790, Bradi2g04860, Bradi2g04920, Bradi2g04935, Bradi2g04940, Bradi2g05080,
Bradi2g05094, Bradi2g05177, Bradi2g05202, Bradi2g05226, Bradi2g05234, Bradi2g05350, Bradi2g05460, Bradi2g05487, Bradi2g05630, Bradi2g05777, Bradi2g05910, Bradi2g05955, Bradi2g06006, Bradi2g06515, Bradi2g06740, Bradi2g06830, Bradi2g07237, Bradi2g07284, Bradi2g07400, Bradi2g07530, Bradi2g07650, Bradi2g07668, Bradi2g07690, Bradi2g07920, Bradi2g08050,
Bradi2g08160, Bradi2g08390, Bradi2g08410, Bradi2g08420, Bradi2g08430, Bradi2g08540, Bradi2g08585, Bradi2g08610, Bradi2g08652, Bradi2g08666, Bradi2g08823, Bradi2g08850, Bradi2g08856, Bradi2g08905, Bradi2g08980, Bradi2g09007, Bradi2g09013, Bradi2g09020, Bradi2g09042, Bradi2g09095, Bradi2g09160, Bradi2g09170, Bradi2g09201, Bradi2g09247, Bradi2g09540,
Bradi2g09550, Bradi2g09566, Bradi2g09570, Bradi2g09671, Bradi2g09700, Bradi2g09707, Bradi2g09850, Bradi2g09860, Bradi2g10071, Bradi2g10117, Bradi2g10130, Bradi2g10155, Bradi2g10190, Bradi2g10211, Bradi2g10220, Bradi2g10311, Bradi2g10335, Bradi2g10350, Bradi2g10480, Bradi2g10575, Bradi2g10662, Bradi2g10692, Bradi2g10756, Bradi2g10816, Bradi2g10857,
Bradi2g10903, Bradi2g10980, Bradi2g11130, Bradi2g11195, Bradi2g11293, Bradi2g11395, Bradi2g11515, Bradi2g11670, Bradi2g11950, Bradi2g11980, Bradi2g12247, Bradi2g12255, Bradi2g12290, Bradi2g12323, Bradi2g12400, Bradi2g12482, Bradi2g12550, Bradi2g12815, Bradi2g12820, Bradi2g12870, Bradi2g12933, Bradi2g12937, Bradi2g13030, Bradi2g13032, Bradi2g13035,
Bradi2g13043, Bradi2g13137, Bradi2g13145, Bradi2g13153, Bradi2g13157, Bradi2g13200, Bradi2g13280, Bradi2g13297, Bradi2g13426, Bradi2g13430, Bradi2g13500, Bradi2g13510, Bradi2g13540, Bradi2g13560, Bradi2g13700, Bradi2g13705, Bradi2g13840, Bradi2g14082, Bradi2g14160, Bradi2g14240, Bradi2g14350, Bradi2g14353, Bradi2g14365, Bradi2g14492, Bradi2g14520,
Bradi2g14610, Bradi2g14640, Bradi2g14665, Bradi2g14680, Bradi2g14705, Bradi2g14760, Bradi2g14850, Bradi2g14881, Bradi2g14927, Bradi2g14970, Bradi2g15147, Bradi2g15152, Bradi2g15250, Bradi2g15540, Bradi2g15606, Bradi2g15640, Bradi2g15681, Bradi2g15710, Bradi2g15760, Bradi2g15840, Bradi2g15855, Bradi2g15870, Bradi2g16005, Bradi2g16030, Bradi2g16045,
Bradi2g16175, Bradi2g16190, Bradi2g16200, Bradi2g16460, Bradi2g16467, Bradi2g16480, Bradi2g16495, Bradi2g16537, Bradi2g16690, Bradi2g16740, Bradi2g16840, Bradi2g16910, Bradi2g16981, Bradi2g17050, Bradi2g17054, Bradi2g17064, Bradi2g17140, Bradi2g17150, Bradi2g17320, Bradi2g17496, Bradi2g17570, Bradi2g17615, Bradi2g17640, Bradi2g17730, Bradi2g17820,
Bradi2g17886, Bradi2g17899, Bradi2g17926, Bradi2g18320, Bradi2g18339, Bradi2g18370, Bradi2g18440, Bradi2g18455, Bradi2g18573, Bradi2g18580, Bradi2g18700, Bradi2g18750, Bradi2g18888, Bradi2g18943, Bradi2g19030, Bradi2g19147, Bradi2g19211, Bradi2g19240, Bradi2g19430, Bradi2g19530, Bradi2g19723, Bradi2g19805, Bradi2g19836, Bradi2g19895, Bradi2g19950,
Bradi2g19997, Bradi2g20123, Bradi2g20165, Bradi2g20230, Bradi2g20320, Bradi2g20377, Bradi2g20400, Bradi2g20430, Bradi2g20470, Bradi2g20480, Bradi2g20510, Bradi2g20606, Bradi2g20612, Bradi2g20640, Bradi2g20650, Bradi2g20670, Bradi2g20680, Bradi2g20726, Bradi2g20897, Bradi2g21120, Bradi2g21139, Bradi2g21240, Bradi2g21266, Bradi2g21270, Bradi2g21300,
Bradi2g21370, Bradi2g21396, Bradi2g21942, Bradi2g21970, Bradi2g21980, Bradi2g22020, Bradi2g22045, Bradi2g22210, Bradi2g22215, Bradi2g22221, Bradi2g22269, Bradi2g22295, Bradi2g22300, Bradi2g22540, Bradi2g22561, Bradi2g22581, Bradi2g22585, Bradi2g22640, Bradi2g22740, Bradi2g22797, Bradi2g22840, Bradi2g22923, Bradi2g22991, Bradi2g23134, Bradi2g23138,
Bradi2g23178, Bradi2g23193, Bradi2g23277, Bradi2g23435, Bradi2g23480, Bradi2g23637, Bradi2g23641, Bradi2g23839, Bradi2g23990, Bradi2g24045, Bradi2g24103, Bradi2g24323, Bradi2g24405, Bradi2g24715, Bradi2g24717, Bradi2g24896, Bradi2g24901, Bradi2g24925, Bradi2g24952, Bradi2g24998, Bradi2g25076, Bradi2g25114, Bradi2g25117, Bradi2g25250, Bradi2g25292,
Bradi2g25386, Bradi2g25435, Bradi2g25566, Bradi2g25590, Bradi2g25640, Bradi2g25745, Bradi2g25755, Bradi2g25800, Bradi2g25834, Bradi2g25960, Bradi2g25972, Bradi2g25978, Bradi2g26010, Bradi2g26031, Bradi2g26045, Bradi2g26069, Bradi2g26117, Bradi2g26120, Bradi2g26145, Bradi2g26214, Bradi2g26225, Bradi2g26355, Bradi2g26386, Bradi2g26390, Bradi2g26393,
Bradi2g26413, Bradi2g26515, Bradi2g26530, Bradi2g26556, Bradi2g26633, Bradi2g26637, Bradi2g26670, Bradi2g26845, Bradi2g27007, Bradi2g27176, Bradi2g27197, Bradi2g27208, Bradi2g27286, Bradi2g27322, Bradi2g27440, Bradi2g27700, Bradi2g27790, Bradi2g27864, Bradi2g27900, Bradi2g27908, Bradi2g27914, Bradi2g27982, Bradi2g28091, Bradi2g28143, Bradi2g28212,
Bradi2g28427, Bradi2g28430, Bradi2g28434, Bradi2g28546, Bradi2g28781, Bradi2g28890, Bradi2g29227, Bradi2g30190, Bradi2g30321, Bradi2g30410, Bradi2g30460, Bradi2g30530, Bradi2g30540, Bradi2g30625, Bradi2g31075, Bradi2g31083, Bradi2g31107, Bradi2g31220, Bradi2g31276, Bradi2g31520, Bradi2g31531, Bradi2g31611, Bradi2g31733, Bradi2g31735, Bradi2g31740,
Bradi2g31803, Bradi2g31810, Bradi2g31820, Bradi2g31860, Bradi2g31907, Bradi2g31920, Bradi2g32134, Bradi2g32240, Bradi2g32277, Bradi2g32410, Bradi2g32510, Bradi2g32560, Bradi2g32582, Bradi2g32722, Bradi2g32908, Bradi2g32920, Bradi2g32930, Bradi2g32957, Bradi2g32981, Bradi2g32990, Bradi2g33000, Bradi2g33030, Bradi2g33110, Bradi2g33136, Bradi2g33205,
Bradi2g33230, Bradi2g33300, Bradi2g33307, Bradi2g33323, Bradi2g33340, Bradi2g33399, Bradi2g33475, Bradi2g33508, Bradi2g33580, Bradi2g33995, Bradi2g34000, Bradi2g34020, Bradi2g34167, Bradi2g34210, Bradi2g34250, Bradi2g34413, Bradi2g34580, Bradi2g34775, Bradi2g34866, Bradi2g35090, Bradi2g35140, Bradi2g35167, Bradi2g35215, Bradi2g35267, Bradi2g35350,
Bradi2g35384, Bradi2g35463, Bradi2g35490, Bradi2g35625, Bradi2g35655, Bradi2g35660, Bradi2g35703, Bradi2g35707, Bradi2g35743, Bradi2g35790, Bradi2g35820, Bradi2g35940, Bradi2g35965, Bradi2g36057, Bradi2g36067, Bradi2g36080, Bradi2g36095, Bradi2g36100, Bradi2g36210, Bradi2g36277, Bradi2g36370, Bradi2g36490, Bradi2g36534, Bradi2g36571, Bradi2g36584,
Bradi2g36647, Bradi2g36672, Bradi2g36772, Bradi2g36776, Bradi2g36801, Bradi2g36893, Bradi2g36920, Bradi2g37080, Bradi2g37166, Bradi2g37200, Bradi2g37230, Bradi2g37310, Bradi2g37327, Bradi2g37360, Bradi2g37440, Bradi2g37460, Bradi2g37521, Bradi2g37587, Bradi2g37621, Bradi2g37675, Bradi2g37780, Bradi2g37792, Bradi2g37795, Bradi2g37830, Bradi2g37881,
Bradi2g37902, Bradi2g38010, Bradi2g38114, Bradi2g38163, Bradi2g38183, Bradi2g38400, Bradi2g38420, Bradi2g38453, Bradi2g38563, Bradi2g38610, Bradi2g38720, Bradi2g38755, Bradi2g38770, Bradi2g38800, Bradi2g38823, Bradi2g38839, Bradi2g38877, Bradi2g38890, Bradi2g38906, Bradi2g38960, Bradi2g38991, Bradi2g39060, Bradi2g39091, Bradi2g39120, Bradi2g39230,
Bradi2g39247, Bradi2g39300, Bradi2g39330, Bradi2g39450, Bradi2g39489, Bradi2g39500, Bradi2g39517, Bradi2g39610, Bradi2g39622, Bradi2g39911, Bradi2g40015, Bradi2g40030, Bradi2g40080, Bradi2g40090, Bradi2g40110, Bradi2g40432, Bradi2g40473, Bradi2g40513, Bradi2g40556, Bradi2g40632, Bradi2g40760, Bradi2g40790, Bradi2g40850, Bradi2g40870, Bradi2g40880,
Bradi2g40920, Bradi2g40950, Bradi2g41055, Bradi2g41160, Bradi2g41237, Bradi2g41265, Bradi2g41288, Bradi2g41294, Bradi2g41330, Bradi2g41380, Bradi2g41420, Bradi2g41430, Bradi2g41680, Bradi2g41690, Bradi2g41864, Bradi2g41890, Bradi2g41910, Bradi2g41941, Bradi2g41950, Bradi2g42010, Bradi2g42143, Bradi2g42170, Bradi2g42180, Bradi2g42220, Bradi2g42227,
Bradi2g42310, Bradi2g42372, Bradi2g42500, Bradi2g42530, Bradi2g42613, Bradi2g42620, Bradi2g42637, Bradi2g42646, Bradi2g42806, Bradi2g42862, Bradi2g42866, Bradi2g42897, Bradi2g42902, Bradi2g42910, Bradi2g42997, Bradi2g43050, Bradi2g43084, Bradi2g43260, Bradi2g43320, Bradi2g43357, Bradi2g43875, Bradi2g43910, Bradi2g43950, Bradi2g43971, Bradi2g44117,
Bradi2g44275, Bradi2g44280, Bradi2g44460, Bradi2g44600, Bradi2g44700, Bradi2g45086, Bradi2g45175, Bradi2g45400, Bradi2g45635, Bradi2g45656, Bradi2g45830, Bradi2g45987, Bradi2g46000, Bradi2g46043, Bradi2g46107, Bradi2g46204, Bradi2g46730, Bradi2g46785, Bradi2g46820, Bradi2g47060, Bradi2g47072, Bradi2g47177, Bradi2g47260, Bradi2g47310, Bradi2g47343,
Bradi2g47367, Bradi2g47380, Bradi2g47406, Bradi2g47575, Bradi2g48367, Bradi2g48431, Bradi2g48720, Bradi2g48725, Bradi2g48810, Bradi2g48860, Bradi2g48920, Bradi2g48930, Bradi2g48956, Bradi2g48990, Bradi2g49168, Bradi2g49196, Bradi2g49200, Bradi2g49447, Bradi2g49840, Bradi2g49920, Bradi2g50040, Bradi2g50056, Bradi2g50060, Bradi2g50142, Bradi2g50210,
Bradi2g50330, Bradi2g50395, Bradi2g50590, Bradi2g50600, Bradi2g50790, Bradi2g50815, Bradi2g50820, Bradi2g50927, Bradi2g50960, Bradi2g51060, Bradi2g51221, Bradi2g51230, Bradi2g51280, Bradi2g51340, Bradi2g51410, Bradi2g51517, Bradi2g51565, Bradi2g51860, Bradi2g51917, Bradi2g52227, Bradi2g52270, Bradi2g52520, Bradi2g52803, Bradi2g52870, Bradi2g52890,
Bradi2g53190, Bradi2g53210, Bradi2g53425, Bradi2g53880, Bradi2g53990, Bradi2g54300, Bradi2g54360, Bradi2g54441, Bradi2g54450, Bradi2g54585, Bradi2g54595, Bradi2g54814, Bradi2g55010, Bradi2g55497, Bradi2g55660, Bradi2g55850, Bradi2g56460, Bradi2g56713, Bradi2g56717, Bradi2g56780, Bradi2g57130, Bradi2g57330, Bradi2g57406, Bradi2g57486, Bradi2g57558,
Bradi2g57608, Bradi2g57692, Bradi2g57694, Bradi2g57720, Bradi2g57770, Bradi2g57783, Bradi2g57807, Bradi2g57900, Bradi2g58000, Bradi2g58177, Bradi2g58317, Bradi2g58332, Bradi2g58465, Bradi2g58535, Bradi2g58565, Bradi2g58570, Bradi2g58602, Bradi2g58610, Bradi2g58730, Bradi2g58800, Bradi2g58967, Bradi2g59047, Bradi2g59093, Bradi2g59110, Bradi2g59115,
Bradi2g59180, Bradi2g59570, Bradi2g59650, Bradi2g59660, Bradi2g59720, Bradi2g59836, Bradi2g59850, Bradi2g59880, Bradi2g59890, Bradi2g59910, Bradi2g59964, Bradi2g59980, Bradi2g60010, Bradi2g60030, Bradi2g60080, Bradi2g60146, Bradi2g60161, Bradi2g60240, Bradi2g60252, Bradi2g60256, Bradi2g60357, Bradi2g60530, Bradi2g60537, Bradi2g60541, Bradi2g60542,
Bradi2g60570, Bradi2g60620, Bradi2g60630, Bradi2g60640, Bradi2g60646, Bradi2g60705, Bradi2g60765, Bradi2g60770, Bradi2g60850, Bradi2g60940, Bradi2g60975, Bradi2g61040, Bradi2g61110, Bradi2g61161, Bradi2g61215, Bradi2g61275, Bradi2g61365, Bradi2g61420, Bradi2g61442, Bradi2g61450, Bradi2g61454, Bradi2g61468, Bradi2g61500, Bradi2g61636, Bradi2g61710,
Bradi2g61760, Bradi2g61777, Bradi2g61835, Bradi2g61950, Bradi2g62000, Bradi2g62010, Bradi2g62078, Bradi2g62092, Bradi2g62095, Bradi2g62180, Bradi2g62290, Bradi2g62320, Bradi2g62410, Bradi2g62418, Bradi2g62560, Bradi2g62566, Bradi2g62572, Bradi2g62641, Bradi2g62690, Bradi2g62710, Bradi2g62790, Bradi3g00066, Bradi3g00245, Bradi3g00365, Bradi3g00372,
Bradi3g00387, Bradi3g00400, Bradi3g00500, Bradi3g00513, Bradi3g00540, Bradi3g00597, Bradi3g00721, Bradi3g00780, Bradi3g00830, Bradi3g00852, Bradi3g00932, Bradi3g00960, Bradi3g00980, Bradi3g01037, Bradi3g01060, Bradi3g01143, Bradi3g01310, Bradi3g01360, Bradi3g01370, Bradi3g01427, Bradi3g01540, Bradi3g01577, Bradi3g01723, Bradi3g01730, Bradi3g01760,
Bradi3g01770, Bradi3g01837, Bradi3g01894, Bradi3g01940, Bradi3g01960, Bradi3g02000, Bradi3g02032, Bradi3g02036, Bradi3g02067, Bradi3g02077, Bradi3g02120, Bradi3g02140, Bradi3g02160, Bradi3g02190, Bradi3g02226, Bradi3g02270, Bradi3g02281, Bradi3g02290, Bradi3g02330, Bradi3g02371, Bradi3g02396, Bradi3g02398, Bradi3g02470, Bradi3g02510, Bradi3g02555
